L-cysteine biosynthesis in Beutenbergia cavernae DSM 12333

Class: Amino-acid biosynthesis. Proteins placed by automatic annotation (unreviewed entries).

Sub-pathway: L-cysteine from L-homocysteine and L-serine
Step 1 of 2: cystathionine beta-synthase (EC 4.2.1.22). Genes: Bcav_1054 (C5C0C9)
  L-homocysteine + L-serine = L,L-cystathionine + H2O [RHEA:10112]

Sub-pathway: L-cysteine from L-serine
Step 1 of 2: serine O-acetyltransferase (EC 2.3.1.30). Genes: Bcav_2610 (C5BXH2)
  L-serine + acetyl-CoA = O-acetyl-L-serine + CoA [RHEA:24560]
